Adenosylcobalamin biosynthesis in Roseivirga seohaensis subsp. aquiponti

Class: Cofactor biosynthesis. Proteins placed by automatic annotation (unreviewed entries).

Sub-pathway: adenosylcobalamin from cob(II)yrinate a,c-diamide
Step 2 of 7: corrinoid adenosyltransferase (EC 2.5.1.17). Genes: OB69_10035 (A0A0L8AK93)
  2 cob(II)yrinate a,c diamide + reduced [electron-transfer flavoprotein] + 2 ATP = 2 adenosylcob(III)yrinate a,c-diamide + 2 triphosphate + oxidized [electron-transfer flavoprotein] + 3 H(+) [RHEA:11528]
  2 cob(II)alamin + reduced [electron-transfer flavoprotein] + 2 ATP = 2 adenosylcob(III)alamin + 2 triphosphate + oxidized [electron-transfer flavoprotein] + 3 H(+) [RHEA:28671]
